# Escherichia coli O157:H7 TT12B

Carbohydrate-active enzymes of this genome, by CAZy family (locus or protein name [GenBank protein]).
Taxonomy ID: 83334
Lineage: cellular organisms; Bacteria; Pseudomonadati; Pseudomonadota; Gammaproteobacteria; Enterobacterales; Enterobacteriaceae; Escherichia; Escherichia coli
Glycoside Hydrolases (GH) in 53 proteins; GlycosylTransferases (GT) in 47 proteins; Carbohydrate Esterases (CE) in 6 proteins; Carbohydrate-Binding Modules (CBM) in 8 proteins

GH1
  E5F07_21000 [QGF17582.1]
  E5F07_22055 [QGF17770.1]
GH2
  E5F07_22985 (EbgA) [QGF17930.1]
  E5F07_05370 [QGF14818.1]
GH3
  E5F07_17820 (BglX) [QGF17005.1]
  E5F07_10575 (NagZ) [QGF15748.1]
GH4
  E5F07_26440 [QGF18579.1]
  E5F07_15210 [QGF16551.1]
  E5F07_02020 (MelA) [QGF14222.1]
GH8
  E5F07_25345 (BcsZ) [QGF18376.1]
GH13
  E5F07_13700 (fragment) [QGF16296.1]
  E5F07_13695 (fragment) [QGF16295.1]
  E5F07_16380 (AmyA) [QGF16763.1]
  E5F07_02650 (TreC) [QGF14337.1]
  E5F07_25580 (MalS) [QGF18420.1]
GH19
  E5F07_19645 [QGF17341.1]
GH23
  E5F07_22400 (MltC) [QGF18847.1]
  E5F07_20170 (MltF) [QGF17441.1]
  E5F07_03330 (SltY) [QGF14455.1]
  E5F07_11250 (EmtA) [QGF15875.1]
GH23+CBM50+CBM50
  E5F07_04445 (MltD) [QGF14656.1]
GH24
  E5F07_07615 [QGF15223.1]
  E5F07_20565 (fragment) [QGF17508.1]
  E5F07_11800 [QGF15965.1]
  E5F07_13305 [QGF16227.1]
  E5F07_09045 [QGF15482.1]
  E5F07_16765 [QGF16827.1]
  E5F07_12155 [QGF16022.1]
  E5F07_14255 [QGF16384.1]
GH25
  E5F07_17630 [QGF16970.1]
GH31
  E5F07_00705 (YihQ) [QGF13983.1]
  E5F07_26005 (YicI) [QGF18501.1]
GH32
  E5F07_18960 [QGF17218.1]
GH37
  E5F07_25285 (TreF) [QGF18365.1]
  E5F07_11310 (TreA) [QGF15887.1]
GH63
  E5F07_23005 [QGF17934.1]
GH65
  E5F07_13660 (YcjT) [QGF16289.1]
GH73
  E5F07_10440 (FlgJ) [QGF15721.1]
GH77
  E5F07_24570 (MalQ) [QGF18228.1]
GH102
  E5F07_21500 (MltA) [QGF17674.1]
GH103
  E5F07_20925 [QGF17569.1]
GH104
  E5F07_10920 [QGF15813.1]
GH127
  E5F07_25610 [QGF18425.1]
GH186
  E5F07_10280 (MdoG) [QGF18718.1]
  E5F07_12960 [QGF16167.1]
GHnc
  E5F07_21720 [QGF17712.1]
  E5F07_25575 [QGF18419.1]
  E5F07_26225 (EtgA) [QGF18540.1]
  E5F07_10520 (YceG) [QGF15737.1]
GT1
  E5F07_10005 [QGF15647.1]
GT2
  E5F07_17400 (WcaE) [QGF16929.1]
  E5F07_17315 [QGF16913.1]
  E5F07_24940 [QGF18302.1]
  E5F07_25355 (BcsA) [QGF18378.1]
  E5F07_25810 (WaaH) [QGF18463.1]
  E5F07_10285 (MdoH) [QGF15692.1]
  E5F07_17325 [QGF16915.1]
  E5F07_18445 (ArnC) [QGF17121.1]
  E5F07_09485 (PgaC) [QGF15561.1]
  E5F07_17420 (WcaA) [QGF16933.1]
GT4
  E5F07_25850 [QGF18471.1]
  E5F07_17345 (WcaL) [QGF16919.1]
  E5F07_25875 [QGF18476.1]
  E5F07_17300 [QGF16910.1]
  E5F07_17375 (WcaI) [QGF16925.1]
  E5F07_26855 [QGF18881.1]
GT5
  E5F07_24650 (GlgA) [QGF18244.1]
GT8
  E5F07_25865 (WaaO) [QGF18474.1]
  E5F07_25855 [QGF18472.1]
GT9
  E5F07_25835 (RfaF) [QGF18468.1]
  E5F07_25840 (RfaC) [QGF18469.1]
  E5F07_25880 (RfaQ) [QGF18477.1]
GT19
  E5F07_04295 (LpxB) [QGF14634.1]
GT20
  E5F07_16050 (OtsA) [QGF16706.1]
GT26
  E5F07_00260 (RffM) [QGF13909.1]
GT28
  E5F07_03850 (MurG) [QGF14549.1]
GT30
  E5F07_25885 [QGF18478.1]
GT35
  E5F07_24645 [QGF18243.1]
  E5F07_24575 (MalP) [QGF18229.1]
GT44
  E5F07_22515 (fragment) [QGF17848.1]
  E5F07_22510 [QGF17847.1]
  E5F07_27260 (ToxB) [QGF18939.1]
GT51
  E5F07_23655 (MtgA) [QGF18057.1]
  E5F07_04135 (MrcB) [QGF14604.1]
  E5F07_24470 (MrcA) [QGF18208.1]
  E5F07_19975 (PbpC) [QGF17403.1]
GT56
  E5F07_00250 (RffT) [QGF13907.1]
GT83
  E5F07_18460 (ArnT) [QGF17124.1]
GT119
  E5F07_06770 (MrdB) [QGF15083.1]
  E5F07_03845 (FtsW) [QGF14548.1]
GT120
  E5F07_00255 (WzyE) [QGF13908.1]
GT121
  E5F07_25845 (RfaL) [QGF18470.1]
GTnc
  E5F07_06390 (NrfB) [QGF15012.1]
  E5F07_17410 (WcaC) [QGF16931.1]
  E5F07_07745 (Nleb2) [QGF15247.1]
  E5F07_22495 (NleB) [QGF17845.1]
CE4+GH153
  E5F07_09490 (PgaB) [QGF15562.1]
CE8
  E5F07_07495 [QGF15203.1]
CE9
  E5F07_06960 (NagA) [QGF15110.1]
  E5F07_23275 (NagA) [QGF17987.1]
CE11
  E5F07_03880 (LpxC) [QGF14555.1]
CEnc
  E5F07_02900 [QGF18656.1]
CBM34+GH13
  E5F07_05650 (MalZ) [QGF14872.1]
CBM48+GH13
  E5F07_24660 (GlgX) [QGF18246.1]
  E5F07_24665 (GlgB) [QGF18247.1]
CBM50
  E5F07_21870 [QGF17736.1]
  E5F07_21120 (NlpD) [QGF17605.1]
  E5F07_15855 (MepM) [QGF16671.1]
  E5F07_20730 (KbP) [QGF17536.1]